Organism: Oenococcus kitaharae DSM 17330. Proteins placed by automatic annotation (unreviewed entries).

Sub-pathway: (S)-malate from fumarate
Step 1 of 1: fumarate hydratase (EC 4.2.1.2). Genes: fumC (OKIT_0183, G9WHH0)
  (S)-malate = fumarate + H2O [RHEA:12460]

Pathway: tricarboxylic acid cycle (carbohydrate metabolism) in Oenococcus kitaharae DSM 17330.
